Pyrroloquinoline quinone biosynthesis in Marinobacter subterrani

Class: Cofactor biosynthesis. Proteins placed by automatic annotation (unreviewed entries).

Member: pyrroloquinoline-quinone synthase (EC 1.3.3.11). Genes: pqqC (Msub_12671, A0A0J7JD81)
  6-(2-amino-2-carboxyethyl)-7,8-dioxo-1,2,3,4,7,8-hexahydroquinoline-2,4-dicarboxylate + 3 O2 = pyrroloquinoline quinone + 2 H2O2 + 2 H2O + H(+) [RHEA:10692]
Member: PqqA peptide cyclase (EC 1.21.98.4). Genes: pqqE (Msub_12669, A0A0J7JF92)
  [PQQ precursor protein] + S-adenosyl-L-methionine = E-Y cross-linked-[PQQ precursor protein] + 5'-deoxyadenosine + L-methionine + H(+) [RHEA:56836]
Other members. Genes: pqqD (Msub_12670, A0A0J7JE93), pqqB (Msub_12672, A0A0J7JEY2)
